MapMan bin: Secondary metabolism > terpenoids > methylerythritol phosphate (MEP) pathway > 4-diphosphocytidyl-2-C-methyl-D-erythritol synthase
Species: Tripterygium wilfordii
Database: MapMan bin assignment (PLAZA 5.0)
Identifier: 9.1.2.4
Parent bin: Secondary metabolism > terpenoids > methylerythritol phosphate (MEP) pathway

Genes assigned to this bin (1):
- TWI23G0175
